Organism: Solanum tuberosum
Source: MapMan bin assignment (Mercator4 v7, UniTato)

Genes assigned to this bin (2):
- Soltu.DM.01G040490
- Soltu.DM.07G010680

MapMan bin: 18 > 12 > 2 > 3
Identifier: 18.12.2.3
Parent bin: Protein modification > targeting peptide maturation > mitochondrion
